Organism: Zea mays
Source: MapMan bin assignment (PLAZA 5.0)

Genes assigned to this bin (4):
- LOC100277732 (uncharacterized LOC100277732)
- LOC103654780 (uncharacterized LOC103654780)
- LOC103627005 (uncharacterized LOC103627005)
- LOC100192847 (uncharacterized LOC100192847)

MapMan bin: RNA biosynthesis > transcriptional regulation > transcriptional repression > transcriptional co-repressor (ECAP)
Identifier: 15.5.51.2
Parent bin: RNA biosynthesis > transcriptional regulation > transcriptional repression
